# 676744648 targets

Organism: Sisymbrium irio
Source: PlantRegMap
Method: promoter scan with the factor's binding motif, no further support

Genes with the motif in their promoter (310):
676784946, 676765150, 676754226, 676770058, 676749738, 676738072, 676786500, 676742974, 676748398, 676764938, 676756200, 676777886, 676700762, 676738070, 676719854, 676792748, 676711316, 676790620, 676752574, 676758710, 676701304, 676775458, 676749986, 676774510, 676743030,
676704588, 676746708, 676703282, 676717958, 676722176, 676723644, 676704250, 676793370, 676790192, 676733484, 676739190, 676792046, 676707308, 676731366, 676793872, 676729382, 676744212, 676696190, 676700478, 676772810, 676749902, 676715188, 676722178, 676758208, 676778748,
676774844, 676704266, 676722852, 676790956, 676762338, 676768208, 676794082, 676769294, 676757996, 676696322, 676728408, 676760736, 676740154, 676709910, 676707966, 676725824, 676726578, 676738878, 676794236, 676756136, 676757492, 676716476, 676771954, 676746200, 676789808,
676705402, 676757856, 676750128, 676742606, 676753450, 676708774, 676705530, 676758816, 676757568, 676766600, 676738260, 676743252, 676703440, 676707592, 676734364, 676743250, 676746106, 676746202, 676776814, 676762610, 676741490, 676758118, 676702236, 676698698, 676785048,
676719624, 676785114, 676764824, 676726306, 676780176, 676703670, 676699168, 676794722, 676725478, 676737934, 676728468, 676732984, 676779938, 676744214, 676770664, 676707964, 676758726, 676787224, 676749718, 676707310, 676718774, 676784698, 676770904, 676760302, 676739884,
676736440, 676795044, 676713670, 676715712, 676713390, 676775066, 676750390, 676722572, 676790970, 676714708, 676741766, 676702186, 676786770, 676711480, 676713434, 676712810, 676731866, 676697950, 676789836, 676713794, 676705836, 676701804, 676778994, 676719874, 676732862,
676769728, 676765368, 676761522, 676738354, 676733014, 676781430, 676716116, 676703750, 676707766, 676778992, 676754638, 676784358, 676753448, 676776302, 676702648, 676761784, 676701346, 676732776, 676772448, 676772466, 676714240, 676772082, 676723232, 676788674, 676783546,
676702930, 676739452, 676768424, 676776874, 676727436, 676789300, 676784902, 676770310, 676785592, 676763040, 676724016, 676700924, 676742150, 676771720, 676777624, 676756196, 676709046, 676774084, 676713576, 676764032, 676759720, 676761714, 676787124, 676730684, 676734100,
676744522, 676698998, 676711752, 676780046, 676765472, 676711110, 676778702, 676782686, 676726022, 676708872, 676703778, 676708066, 676750050, 676714458, 676730752, 676754258, 676721436, 676772438, 676704130, 676793594, 676701142, 676725848, 676708628, 676702788, 676749842,
676740204, 676737680, 676780474, 676700372, 676785064, 676733054, 676783234, 676757670, 676778474, 676783202, 676695368, 676707548, 676747084, 676773912, 676726308, 676788718, 676725636, 676705686, 676764148, 676714448, 676731330, 676703996, 676722034, 676740224, 676740226,
676706592, 676704688, 676775938, 676761604, 676741960, 676780940, 676787126, 676733896, 676779018, 676757588, 676697804, 676774246, 676774512, 676710540, 676743154, 676721814, 676791228, 676706296, 676738886, 676705532, 676742260, 676763200, 676791314, 676711908, 676779748,
676764078, 676794422, 676718324, 676729160, 676722912, 676732970, 676734094, 676699634, 676780472, 676770308, 676737018, 676736926, 676698634, 676715610, 676736212, 676718794, 676774872, 676776298, 676790618, 676770964, 676711622, 676759112, 676754270, 676717488, 676746998,
676787526, 676790114, 676742702, 676744524, 676703948, 676761068, 676758434, 676768582, 676783722, 676713842
